L-serine biosynthesis in Nakamurella panacisegetis

Class: Amino-acid biosynthesis. Proteins placed by automatic annotation (unreviewed entries).

Sub-pathway: L-serine from 3-phospho-D-glycerate
Step 1 of 3: phosphoglycerate dehydrogenase (EC 1.1.1.95); 2-oxoglutarate reductase (EC 1.1.1.399). Genes: SAMN04515671_0260 (A0A1H0HXJ9)
  (2R)-3-phosphoglycerate + NAD(+) = 3-phosphooxypyruvate + NADH + H(+) [RHEA:12641]
  (R)-2-hydroxyglutarate + NAD(+) = 2-oxoglutarate + NADH + H(+) [RHEA:49612]
Step 2 of 3: phosphoserine transaminase (EC 2.6.1.52). Genes: serC (SAMN04515671_0751, A0A1H0J2Y5)
  O-phospho-L-serine + 2-oxoglutarate = 3-phosphooxypyruvate + L-glutamate [RHEA:14329]
  4-(phosphooxy)-L-threonine + 2-oxoglutarate = (R)-3-hydroxy-2-oxo-4-phosphooxybutanoate + L-glutamate [RHEA:16573]
Step 3 of 3: phosphoserine phosphatase (EC 3.1.3.3). Genes: SAMN04515671_0037 (A0A1H0HE56)
  O-phospho-D-serine + H2O = D-serine + phosphate [RHEA:24873]
  O-phospho-L-serine + H2O = L-serine + phosphate [RHEA:21208]
